RrC8582_p1 targets (part 3 of 3)
Raphanus raphanistrum, PlantRegMap

Method: promoter scan with the factor's binding motif, no further support

Genes with the motif in their promoter, continued:
RrC9902_p1, RrC2076_p3, RrC3940_p1, RrC4392_p2, RrC5015_p1, RrC11947_p2, RrC23132_p1, RrC4953_p3, RrC12493_p1, RrC17193_p1, RrC4312_p1, RrC170_p1, RrC1880_p3, RrC2334_p1, RrC19318_p1, RrC25143_p1, RrC22827_p1, RrC5444_p3, RrC15257_p2, RrC310_p4, RrC779_p8, RrC22902_p1, RrC2356_p2, RrC5133_p4, RrC4341_p2,
RrC790_p3, RrC20897_p1, RrC246_p7, RrC6284_p3, RrC3606_p1, RrC5751_p1, RrC5767_p1, RrC1385_p1, RrC920_p2, RrC1615_p1, RrC5077_p1, RrC1483_p1, RrC424_p1, RrC5652_p3, RrC6829_p4, RrC3401_p2, RrC2542_p5, RrC16062_p1, RrC3747_p4, RrC136_p4, RrC21800_p1, RrC97_p4, RrC2161_p3, RrC841_p3, RrC8877_p3,
RrC1542_p2, RrC1636_p3, RrC965_p5, RrC840_p3, RrC1876_p4, RrC918_p7, RrC8635_p1, RrC5947_p1, RrC16947_p1, RrC832_p8, RrC3025_p1, RrC4539_p3, RrC3645_p1, RrC5168_p3, RrC3212_p2, RrC773_p3, RrC590_p7, RrC21770_p1, RrC5319_p2, RrC893_p3, RrC82_p8, RrC2073_p1, RrC1623_p3, RrC6768_p1, RrC1657_p3,
RrC7856_p2, RrC735_p2, RrC334_p6, RrC9541_p2, RrC1986_p2, RrC2607_p2, RrC15949_p1, RrC5232_p1, RrC9359_p1, RrC1365_p5, RrC818_p4, RrC9102_p2, RrC10281_p1, RrC9822_p1, RrC9089_p1, RrC10607_p1, RrC4991_p1, RrC1908_p2, RrC176_p9, RrC3553_p1, RrC6315_p3, RrC13095_p1, RrC2046_p4, RrC469_p3, RrC2333_p4,
RrC2240_p4, RrC1118_p5, RrC14617_p1, RrC1111_p6, RrC11004_p1, RrC37462_p1, RrC3527_p1, RrC536_p2, RrC4206_p2, RrC8997_p1, RrC838_p4, RrC20261_p1, RrC12390_p1, RrC9529_p1, RrC2387_p4, RrC131_p6, RrC10891_p1, RrC8894_p1, RrC21383_p2, RrC936_p2, RrC100_p3, RrC1258_p3, RrC2887_p2, RrC6908_p1, RrC1104_p5,
RrC15034_p1, RrC313_p10, RrC14943_p1, RrC8090_p1, RrC767_p1, RrC2704_p4, RrC2333_p2, RrC5777_p2, RrC4967_p1, RrC883_p1, RrC12982_p1, RrC1846_p1, RrC7281_p2, RrC659_p4, RrC1778_p1, RrC4161_p2, RrC318_p8, RrC1432_p5, RrC10126_p1, RrC190_p4, RrC2488_p2, RrC13352_p1, RrC911_p1, RrC12001_p1, RrC1495_p3,
RrC4555_p2, RrC17027_p1, RrC50_p4, RrC5601_p1, RrC7245_p2, RrC4759_p3, RrC586_p4, RrC9672_p2, RrC5770_p2, RrC2156_p2, RrC10669_p1, RrC98_p8, RrC9704_p1, RrC18897_p2, RrC5011_p1, RrC1921_p4, RrC14197_p1, RrC330_p2, RrC2087_p4, RrC49_p8, RrC4173_p2, RrC6408_p3, RrC11347_p1, RrC2196_p3, RrC4470_p2,
RrC1662_p3, RrC4022_p2, RrC19931_p1, RrC2938_p1, RrC3519_p2, RrC6603_p1, RrC7402_p1, RrC2109_p2, RrC3421_p2, RrC176_p4, RrC17481_p1, RrC2042_p1, RrC216_p7, RrC13592_p1, RrC11120_p1, RrC170_p7, RrC1819_p3, RrC3711_p5, RrC18248_p1, RrC3822_p5, RrC7363_p3, RrC28623_p1, RrC3307_p3, RrC17457_p1, RrC2856_p4,
RrC2777_p2, RrC322_p8, RrC3021_p2, RrC2223_p3, RrC9201_p1, RrC4580_p2, RrC2624_p4, RrC7976_p1, RrC6617_p2, RrC6769_p1, RrC8219_p1, RrC909_p1, RrC1180_p3, RrC2969_p3, RrC7967_p1, RrC10397_p2, RrC1333_p2, RrC4263_p2, RrC5871_p2, RrC4447_p3, RrC224_p5, RrC84_p5, RrC177_p7, RrC610_p7, RrC8868_p1,
RrC5386_p2, RrC17093_p1, RrC2815_p2, RrC12154_p1, RrC4196_p2, RrC13448_p1, RrC975_p1, RrC3094_p3, RrC1509_p3, RrC2557_p2, RrC4325_p2, RrC3748_p2, RrC30938_p1, RrC4220_p1, RrC8227_p1, RrC16064_p1, RrC10089_p2, RrC12217_p1, RrC959_p4, RrC1278_p2, RrC730_p4, RrC2815_p1, RrC7114_p2, RrC120_p3, RrC1352_p3,
RrC1919_p2, RrC3525_p1, RrC1420_p6, RrC21835_p1, RrC20988_p1, RrC1995_p4, RrC3612_p2, RrC5261_p3, RrC6261_p1, RrC131_p7, RrC4611_p1, RrC16516_p1, RrC8666_p1, RrC14125_p1, RrC600_p3, RrC2189_p5, RrC1845_p3, RrC572_p5, RrC5163_p2, RrC1369_p2, RrC13261_p3, RrC8788_p1, RrC922_p3, RrC654_p6, RrC10050_p1,
RrC49701_p1, RrC1290_p2, RrC14020_p1, RrC9485_p1, RrC4303_p2, RrC547_p1, RrC21035_p1, RrC1551_p6, RrC7855_p1, RrC1220_p5, RrC7921_p6, RrC10542_p1, RrC3959_p4, RrC8095_p2, RrC417_p5, RrC10488_p2, RrC543_p2, RrC8387_p2, RrC8375_p1, RrC2188_p3, RrC17050_p2, RrC12426_p1, RrC2584_p3, RrC21531_p1, RrC16157_p1,
RrC4091_p1, RrC5511_p2, RrC5731_p2, RrC22238_p1, RrC14295_p1, RrC1810_p1, RrC2514_p3, RrC3648_p3, RrC16522_p1, RrC2779_p3, RrC1716_p3, RrC2105_p1, RrC794_p4, RrC4992_p1, RrC1009_p1, RrC25300_p1, RrC10346_p1, RrC1_p9, RrC4564_p2, RrC1132_p2, RrC1704_p2, RrC3411_p1, RrC3232_p3, RrC822_p3, RrC24_p4,
RrC6189_p2, RrC12298_p2, RrC17240_p1, RrC7261_p3, RrC363_p2, RrC12583_p1, RrC2103_p1, RrC2878_p2, RrC365_p8, RrC1953_p2, RrC9568_p1, RrC5254_p2, RrC6374_p1, RrC2093_p4, RrC163_p4, RrC7_p5, RrC11205_p1, RrC44_p6, RrC1878_p2, RrC13205_p1, RrC7127_p1, RrC10387_p1, RrC23351_p1, RrC8890_p2, RrC16074_p1,
RrC4308_p1, RrC1085_p4, RrC3927_p4, RrC5677_p2, RrC17067_p2, RrC1742_p4, RrC3999_p2, RrC10167_p1, RrC24368_p1, RrC1758_p2, RrC6300_p2, RrC1174_p1, RrC31315_p1, RrC1503_p1, RrC30715_p1, RrC2547_p1, RrC10338_p1, RrC3615_p3, RrC1269_p3, RrC19344_p1, RrC9319_p2, RrC597_p1, RrC14226_p2, RrC429_p7, RrC395_p4,
RrC2567_p2, RrC15577_p1, RrC231_p10, RrC823_p3, RrC2930_p1, RrC1180_p5, RrC8505_p1, RrC11881_p1, RrC6468_p4, RrC1233_p4, RrC15_p9, RrC20378_p1, RrC13001_p1, RrC5740_p2, RrC1046_p3, RrC1219_p3, RrC20549_p1, RrC1949_p4, RrC1452_p2, RrC1469_p2, RrC6731_p2, RrC296_p5, RrC13789_p1, RrC672_p4, RrC4370_p1,
RrC49565_p1, RrC2046_p5, RrC4653_p2, RrC3412_p1, RrC94_p8, RrC396_p9, RrC4625_p1, RrC4218_p2, RrC2581_p1, RrC9985_p1, RrC11105_p1, RrC2799_p1, RrC2428_p3, RrC4561_p3, RrC27869_p1, RrC7921_p4, RrC680_p5, RrC584_p6, RrC8535_p1, RrC6701_p4, RrC7571_p2, RrC2174_p1, RrC10377_p2, RrC21145_p1, RrC18656_p1,
RrC273_p3, RrC9971_p1, RrC2761_p4, RrC55_p12, RrC1149_p4, RrC7944_p1, RrC1953_p1, RrC9370_p1, RrC7903_p2, RrC2218_p1, RrC2244_p2, RrC12800_p1, RrC831_p4, RrC4383_p1, RrC12918_p1, RrC745_p4, RrC157_p13, RrC170_p12, RrC16319_p1, RrC12419_p1, RrC134_p8, RrC1906_p3, RrC7574_p3, RrC2956_p2, RrC12169_p1,
RrC4614_p1, RrC4336_p4, RrC14763_p2, RrC12_p15, RrC2622_p1, RrC14065_p1, RrC1823_p5, RrC8948_p1, RrC27_p6, RrC2129_p3, RrC10994_p1, RrC1090_p3, RrC591_p2, RrC4668_p1, RrC21125_p1, RrC1695_p2, RrC2458_p4, RrC1226_p4, RrC1148_p3, RrC128_p10, RrC14146_p1, RrC2189_p2, RrC6242_p1, RrC24825_p1, RrC5230_p1,
RrC23096_p1, RrC3028_p1, RrC3094_p5, RrC34307_p1, RrC26_p9, RrC11536_p1, RrC443_p1, RrC4949_p3, RrC1192_p2, RrC5683_p1, RrC458_p6, RrC1520_p1, RrC88_p1, RrC850_p1, RrC19640_p1, RrC17776_p2, RrC29020_p2, RrC5081_p1, RrC6419_p3, RrC3894_p1, RrC654_p2, RrC20821_p1, RrC2218_p2, RrC14278_p1, RrC111_p2,
RrC771_p3, RrC28003_p1, RrC18122_p1, RrC6460_p1, RrC6923_p2, RrC3749_p2, RrC7_p15, RrC2130_p4, RrC881_p5, RrC824_p3, RrC1490_p3, RrC154_p5, RrC5705_p2, RrC16192_p1, RrC10032_p1, RrC949_p3, RrC1261_p3, RrC315_p7, RrC38_p5, RrC14976_p1, RrC6483_p1, RrC15098_p1, RrC9656_p2, RrC1230_p5, RrC26500_p1,
RrC1487_p4, RrC13386_p2, RrC6797_p1, RrC5014_p3, RrC3701_p1, RrC342_p9, RrC222_p3, RrC5811_p1, RrC16998_p1, RrC1460_p1, RrC10592_p3, RrC849_p5, RrC1523_p3, RrC4845_p2, RrC4846_p2, RrC8642_p1, RrC655_p2, RrC219_p8, RrC4039_p2, RrC30692_p1, RrC13536_p1, RrC7493_p1, RrC15_p16, RrC8855_p1, RrC144_p5,
RrC3238_p2, RrC102_p9, RrC377_p10, RrC3019_p1, RrC1990_p1, RrC8680_p2, RrC42_p8, RrC5492_p2, RrC5438_p5, RrC6078_p2, RrC30836_p1, RrC20065_p1, RrC8813_p3, RrC21354_p1, RrC1985_p4, RrC203_p2, RrC478_p8, RrC7894_p1, RrC12645_p2, RrC3214_p1, RrC5085_p1, RrC5316_p1, RrC1552_p7, RrC11114_p1, RrC11177_p1,
RrC10_p10, RrC2146_p3, RrC10699_p1, RrC4486_p2, RrC3645_p2, RrC317_p9, RrC4013_p3, RrC300_p4, RrC8523_p2, RrC8216_p1, RrC9970_p1, RrC1792_p1, RrC140_p1, RrC6967_p1, RrC1840_p2, RrC12979_p2, RrC290_p7, RrC7_p13, RrC135_p3, RrC6872_p1, RrC1266_p4, RrC13247_p1, RrC13171_p1, RrC1952_p2, RrC12_p3,
RrC17264_p1, RrC1897_p1, RrC5933_p3, RrC9558_p1, RrC17737_p1, RrC166_p4, RrC2528_p2, RrC72_p3, RrC7286_p1, RrC1544_p6, RrC6702_p2, RrC186_p4, RrC16079_p1, RrC296_p7, RrC16423_p1, RrC5739_p1, RrC14285_p1, RrC999_p6, RrC5572_p1, RrC7906_p1, RrC16978_p1, RrC791_p2, RrC10399_p2, RrC565_p7, RrC5322_p2,
RrC1534_p5, RrC7771_p1, RrC5670_p4, RrC358_p1, RrC24475_p1, RrC18915_p1, RrC2479_p3, RrC4099_p2, RrC1645_p6, RrC2458_p6, RrC158_p5, RrC4364_p1, RrC288_p8, RrC6359_p1, RrC372_p3, RrC9145_p1, RrC1682_p5, RrC18389_p1, RrC8403_p1, RrC10700_p2, RrC2183_p3, RrC14398_p1, RrC493_p3, RrC235_p10, RrC252_p4,
RrC38964_p1, RrC22885_p1, RrC1585_p3, RrC745_p2, RrC708_p4, RrC3204_p3, RrC4964_p2, RrC4724_p4, RrC7820_p1, RrC14134_p1, RrC17819_p1, RrC2_p7, RrC3286_p1, RrC6655_p2, RrC255_p5, RrC6486_p1, RrC21320_p1, RrC4018_p2, RrC72_p4, RrC21574_p1, RrC25103_p1, RrC10896_p3, RrC13979_p1, RrC4529_p3, RrC245_p5,
RrC1260_p2, RrC1560_p4, RrC6604_p1, RrC2764_p2, RrC5459_p1, RrC409_p5, RrC10184_p1, RrC4024_p2, RrC6861_p3, RrC836_p6, RrC8342_p2, RrC4179_p2, RrC8735_p2, RrC10705_p1, RrC21557_p2, RrC19304_p2, RrC955_p1, RrC1390_p2, RrC2338_p2, RrC20103_p2, RrC2903_p2, RrC5408_p1, RrC517_p4, RrC6630_p1, RrC23439_p2,
RrC32100_p1, RrC510_p3, RrC7462_p1, RrC4524_p2, RrC19780_p1, RrC2535_p1, RrC3747_p2, RrC2116_p3, RrC5749_p1, RrC1085_p1, RrC4570_p1, RrC158_p7, RrC21204_p1, RrC11745_p2, RrC4130_p4, RrC140_p8, RrC10412_p1, RrC840_p6, RrC1319_p7, RrC5742_p1, RrC19157_p1, RrC205_p1, RrC1091_p2, RrC2202_p4, RrC1387_p1,
RrC8978_p2, RrC16375_p1, RrC3438_p2, RrC27260_p1, RrC1190_p2, RrC9125_p1, RrC638_p4, RrC8915_p2, RrC28221_p1, RrC11912_p1, RrC3807_p4, RrC2133_p2, RrC417_p6, RrC4968_p1, RrC8749_p2, RrC11458_p1, RrC746_p2, RrC2600_p3, RrC21065_p1, RrC2108_p2, RrC1470_p2, RrC11773_p1, RrC3386_p3, RrC1815_p3, RrC4079_p2,
RrC5427_p2, RrC918_p2, RrC4196_p1, RrC4289_p2, RrC3118_p4, RrC231_p3, RrC8521_p1, RrC578_p6, RrC1532_p4, RrC3539_p4, RrC8249_p3, RrC769_p2, RrC4770_p2, RrC13540_p1, RrC877_p6, RrC6701_p2, RrC9644_p2, RrC19342_p1, RrC688_p7, RrC1537_p1, RrC3859_p2, RrC3824_p1, RrC22138_p1, RrC5281_p1, RrC968_p4,
RrC5926_p1, RrC7918_p2, RrC1647_p2, RrC12100_p1, RrC9695_p2, RrC24557_p1, RrC25945_p1, RrC91_p1, RrC4339_p2, RrC19343_p1, RrC7626_p2, RrC3867_p1, RrC14_p2, RrC1180_p2, RrC595_p7, RrC21548_p1, RrC115_p3, RrC904_p4, RrC5260_p3, RrC4471_p3, RrC5715_p1, RrC2161_p2, RrC30592_p1, RrC2666_p1, RrC685_p1,
RrC8792_p1, RrC455_p5, RrC368_p2, RrC5350_p1, RrC12857_p1, RrC9682_p2, RrC12490_p2, RrC1736_p1, RrC1869_p4, RrC7098_p1, RrC7353_p1, RrC9050_p1, RrC1239_p4, RrC16931_p1, RrC22060_p2, RrC148_p8, RrC923_p5, RrC20063_p1, RrC423_p1, RrC4874_p1, RrC2944_p3, RrC7303_p3, RrC407_p6, RrC13848_p1, RrC1679_p4,
RrC1167_p2, RrC5867_p1, RrC5323_p1, RrC10518_p1, RrC212_p4, RrC8650_p3, RrC4378_p1, RrC14808_p2, RrC9054_p1, RrC622_p2, RrC2966_p2, RrC509_p6, RrC8271_p1, RrC1957_p6, RrC2717_p1, RrC1337_p6, RrC3958_p2, RrC2260_p3, RrC1886_p1, RrC5400_p2, RrC16_p12, RrC5594_p2, RrC10785_p1, RrC14904_p1, RrC1369_p4,
RrC15160_p1, RrC3438_p5, RrC13973_p1, RrC23_p12, RrC1120_p2, RrC797_p5, RrC3493_p1, RrC1512_p4, RrC2368_p2, RrC2333_p1, RrC137_p8, RrC606_p3, RrC5346_p3, RrC5086_p3, RrC3862_p2, RrC23_p1, RrC205_p10, RrC29067_p1, RrC15176_p2, RrC15226_p1, RrC5464_p2, RrC6986_p1, RrC2241_p4, RrC1029_p1, RrC9562_p1,
RrC5944_p2, RrC13797_p1, RrC7325_p2, RrC14579_p1, RrC1831_p2, RrC13165_p2, RrC2312_p3, RrC2972_p5, RrC26842_p1, RrC541_p8, RrC867_p5, RrC1535_p2, RrC22_p4, RrC1447_p1, RrC1854_p3, RrC22_p1, RrC2937_p1, RrC973_p5, RrC856_p1, RrC1078_p9, RrC93_p1, RrC1938_p1, RrC2776_p1, RrC20686_p1, RrC2031_p6,
RrC7634_p1, RrC12305_p1, RrC1536_p2, RrC21618_p1, RrC661_p3, RrC4106_p2, RrC1069_p3, RrC2070_p1, RrC5095_p3, RrC20345_p1, RrC516_p2, RrC1362_p4, RrC546_p1, RrC1425_p5, RrC8957_p1, RrC1505_p1, RrC30751_p1, RrC14890_p2, RrC19087_p1, RrC3284_p5, RrC8830_p1, RrC941_p6, RrC3510_p1, RrC27437_p1, RrC152_p3,
RrC1623_p4, RrC7265_p3, RrC27671_p2, RrC6589_p3, RrC7304_p2, RrC13614_p1, RrC6686_p1, RrC843_p1, RrC568_p6, RrC18476_p1, RrC10631_p1, RrC6180_p4, RrC372_p5, RrC2113_p2, RrC2510_p4, RrC4431_p3, RrC7058_p2, RrC23551_p1, RrC4995_p1, RrC346_p2, RrC1147_p4, RrC3391_p1, RrC5665_p1, RrC16630_p1, RrC3736_p1,
RrC4353_p1, RrC865_p2, RrC533_p4, RrC7594_p2, RrC13007_p1, RrC11499_p1, RrC23827_p1, RrC17028_p1, RrC1193_p1, RrC2360_p2, RrC12017_p1, RrC2133_p1, RrC13039_p1, RrC4656_p2, RrC3106_p1, RrC16425_p3, RrC17437_p1, RrC3351_p2, RrC3995_p3, RrC2053_p1, RrC6526_p1, RrC6824_p2, RrC186_p1, RrC619_p4, RrC11576_p2,
RrC13693_p1, RrC718_p7, RrC520_p1, RrC1101_p2, RrC21016_p1, RrC9209_p1, RrC3302_p1, RrC10556_p3, RrC18157_p1, RrC9677_p1, RrC5769_p2, RrC2445_p2, RrC9728_p1, RrC1071_p2, RrC3826_p2, RrC4249_p1, RrC645_p1, RrC607_p3, RrC3258_p3, RrC7561_p1, RrC3776_p1, RrC11934_p1, RrC561_p7, RrC2009_p1, RrC1364_p3,
RrC4296_p1, RrC142_p8, RrC36009_p1, RrC1309_p4, RrC11797_p1, RrC27715_p1, RrC605_p4, RrC27443_p1, RrC1888_p2, RrC3073_p3, RrC686_p9, RrC5150_p4, RrC8696_p2, RrC13239_p1, RrC46389_p1, RrC6305_p1, RrC31373_p1, RrC658_p1, RrC15325_p1, RrC187_p1, RrC1248_p4, RrC4348_p2, RrC4210_p2, RrC8349_p2, RrC599_p4,
RrC959_p5, RrC10062_p1, RrC15695_p1, RrC705_p4, RrC5811_p2, RrC6092_p1, RrC2315_p1, RrC30669_p1, RrC5791_p3, RrC156_p4, RrC5453_p2, RrC8065_p1, RrC274_p4, RrC117_p3, RrC3902_p1, RrC936_p3, RrC8983_p1, RrC87_p15, RrC778_p2, RrC16587_p2, RrC83_p6, RrC3182_p2, RrC63_p2, RrC1129_p2, RrC5875_p1,
RrC2771_p2, RrC3556_p1, RrC750_p1, RrC11759_p1, RrC535_p5, RrC161_p3, RrC1406_p6, RrC6512_p1, RrC1652_p5, RrC4022_p1, RrC2037_p3, RrC7120_p4, RrC230_p7, RrC4379_p1, RrC2742_p2, RrC15064_p1, RrC2950_p3, RrC8462_p2, RrC7466_p2, RrC3507_p3, RrC127_p5, RrC921_p5, RrC3370_p3, RrC2620_p1, RrC9377_p1,
RrC14002_p1, RrC1677_p4, RrC18100_p2, RrC2393_p2, RrC2184_p4, RrC11480_p1, RrC2051_p1, RrC7963_p1, RrC1975_p4, RrC6820_p2, RrC1537_p2, RrC2521_p1, RrC261_p5, RrC2777_p3, RrC14763_p1, RrC2124_p2, RrC146_p5, RrC10043_p1, RrC2294_p1, RrC1490_p1, RrC6210_p3, RrC6072_p1, RrC199_p7, RrC31634_p1, RrC1741_p4,
RrC2095_p3, RrC8185_p1, RrC3159_p5, RrC2447_p2, RrC1513_p3, RrC3262_p1, RrC1873_p3, RrC49_p9, RrC17600_p1, RrC5260_p2, RrC342_p3, RrC406_p1, RrC9636_p1, RrC1854_p1, RrC1038_p6, RrC5567_p2, RrC1390_p3, RrC97_p6, RrC9046_p1, RrC303_p1, RrC2893_p2, RrC11173_p1, RrC23662_p1, RrC16423_p2, RrC12586_p1,
RrC233_p4, RrC15012_p1, RrC6597_p2, RrC6017_p2, RrC11082_p1, RrC2391_p1, RrC159_p6, RrC4133_p1, RrC2691_p3, RrC1999_p3, RrC1239_p3, RrC2244_p1, RrC3010_p1, RrC7551_p1, RrC1539_p2, RrC9342_p1, RrC28068_p1, RrC785_p1, RrC7796_p1, RrC7538_p2, RrC4756_p1, RrC6014_p2, RrC4602_p2, RrC1150_p3, RrC4150_p3,
RrC876_p2, RrC177_p4, RrC13631_p1, RrC11496_p1, RrC60_p8, RrC17783_p1, RrC1698_p4, RrC7288_p2, RrC1446_p4, RrC8808_p2, RrC1853_p5, RrC1279_p2, RrC6339_p2, RrC8157_p3, RrC702_p1, RrC4988_p1, RrC1671_p2, RrC8771_p1, RrC27142_p1, RrC5747_p1, RrC1038_p2, RrC6936_p1, RrC1526_p2, RrC6175_p1, RrC6869_p2,
RrC1205_p1, RrC5876_p3, RrC10532_p2, RrC9786_p1, RrC70_p1, RrC3653_p1, RrC5556_p2, RrC10850_p3, RrC4178_p2, RrC23113_p1, RrC885_p3, RrC16581_p1, RrC2329_p1, RrC1_p11, RrC5588_p1, RrC2709_p4, RrC299_p6, RrC2751_p3, RrC10727_p1, RrC4043_p1, RrC15860_p2, RrC14003_p1, RrC2339_p5, RrC933_p7, RrC4150_p1,
RrC11145_p2, RrC11066_p1, RrC1961_p4, RrC13220_p1, RrC377_p8, RrC77_p3, RrC390_p5, RrC47251_p1, RrC12150_p2, RrC1287_p4, RrC2560_p3, RrC11767_p1, RrC606_p9, RrC14686_p2, RrC710_p3, RrC1232_p4, RrC2190_p3, RrC9428_p1, RrC2643_p1, RrC2283_p3, RrC7870_p1, RrC3282_p1, RrC1666_p1, RrC2458_p2, RrC5256_p2,
RrC54_p3, RrC1933_p2, RrC85_p3, RrC2167_p1, RrC3373_p1, RrC3523_p4, RrC8258_p3, RrC3762_p2, RrC414_p7, RrC9171_p2, RrC2697_p5, RrC1787_p2, RrC4517_p1, RrC4119_p2, RrC3974_p2, RrC418_p3, RrC23859_p1, RrC4449_p2, RrC16380_p1, RrC5733_p2, RrC3082_p2, RrC1476_p4, RrC7225_p1, RrC3962_p3, RrC3928_p1,
RrC340_p3, RrC5893_p1, RrC1838_p1, RrC34947_p1, RrC13412_p1, RrC27044_p1, RrC25_p7, RrC10616_p1, RrC9372_p1, RrC2719_p4, RrC222_p8, RrC1320_p3, RrC8072_p2, RrC167_p7, RrC1327_p3, RrC18911_p1, RrC657_p4, RrC5220_p1, RrC9710_p1, RrC6968_p1, RrC2329_p4, RrC9528_p2, RrC1190_p1, RrC660_p6, RrC568_p7,
RrC3534_p1, RrC1729_p3, RrC6286_p1, RrC4796_p2, RrC13965_p1, RrC23990_p1, RrC19460_p1, RrC3488_p3, RrC43073_p1, RrC8193_p2, RrC7185_p1, RrC16694_p1, RrC13195_p1, RrC355_p1, RrC29163_p1, RrC648_p3, RrC14080_p2, RrC13480_p1, RrC164_p6, RrC371_p9, RrC20553_p1, RrC6044_p3, RrC3715_p4, RrC1954_p1, RrC21110_p1,
RrC5080_p1, RrC20301_p1, RrC228_p2, RrC958_p4, RrC16178_p1, RrC392_p4, RrC20293_p1, RrC6716_p1, RrC5390_p2, RrC4812_p1, RrC1702_p1, RrC2123_p3, RrC24199_p1, RrC4551_p1, RrC25516_p1, RrC10341_p1, RrC451_p1, RrC2186_p1, RrC15006_p1, RrC18197_p1, RrC2093_p2, RrC2746_p2, RrC13946_p1, RrC2614_p1, RrC30821_p1,
RrC793_p2, RrC120_p1, RrC168_p10, RrC264_p7, RrC9720_p1, RrC11223_p1, RrC10306_p1, RrC149_p2, RrC13220_p2, RrC3471_p1, RrC267_p3, RrC6970_p1, RrC4570_p3, RrC4758_p1, RrC2775_p1, RrC6786_p3, RrC558_p2, RrC10087_p1, RrC2292_p2, RrC176_p2, RrC57_p5, RrC3051_p1, RrC6315_p2, RrC32930_p1, RrC2177_p2,
RrC1594_p3, RrC43812_p1, RrC11390_p2, RrC7422_p2, RrC10455_p2, RrC916_p4, RrC638_p2, RrC17719_p1, RrC1545_p6, RrC4715_p1, RrC1034_p5, RrC10817_p1, RrC12510_p2, RrC3014_p1, RrC13156_p1, RrC1074_p1, RrC7121_p2, RrC1314_p2, RrC3228_p4, RrC2107_p4, RrC9826_p1, RrC780_p1, RrC25930_p1, RrC9885_p1, RrC159_p4,
RrC8452_p1, RrC2570_p3, RrC1558_p4, RrC6140_p2, RrC12483_p1, RrC5218_p1, RrC8246_p1, RrC1699_p5, RrC4023_p1, RrC2674_p3, RrC2732_p2, RrC330_p5, RrC1838_p3, RrC11363_p2, RrC8918_p1, RrC559_p3, RrC403_p7, RrC19783_p1, RrC4681_p2, RrC2049_p4, RrC388_p4, RrC2371_p3, RrC345_p8, RrC1375_p1, RrC16134_p1,
RrC1855_p1, RrC1198_p6, RrC641_p2, RrC3638_p1, RrC7051_p2, RrC7999_p1, RrC19996_p1, RrC20279_p1, RrC528_p6, RrC645_p6, RrC1733_p2, RrC10164_p2, RrC5742_p2, RrC240_p4, RrC1874_p5, RrC15_p17, RrC2070_p2, RrC1999_p1, RrC2153_p2, RrC3756_p2, RrC2625_p3, RrC479_p2, RrC13675_p1, RrC852_p4, RrC22_p2,
RrC9328_p1, RrC14137_p1, RrC3497_p2, RrC12365_p2, RrC77_p14, RrC40_p7, RrC2981_p2, RrC10459_p1, RrC14683_p2, RrC5793_p4, RrC5816_p2, RrC3179_p1, RrC2765_p3, RrC5431_p1, RrC1606_p1, RrC1369_p5, RrC20210_p1, RrC12914_p1, RrC19045_p2, RrC176_p11, RrC14317_p1, RrC2872_p1, RrC1493_p2, RrC28733_p1, RrC5293_p1,
RrC27859_p1, RrC452_p1, RrC1952_p1, RrC85_p9, RrC5735_p2, RrC10795_p2, RrC1078_p8, RrC8812_p1, RrC1894_p2, RrC1038_p3, RrC12659_p1, RrC37_p11, RrC11600_p1, RrC457_p10, RrC428_p2, RrC10250_p1, RrC1532_p2, RrC14553_p1, RrC25924_p1, RrC695_p1, RrC6314_p1, RrC5357_p2, RrC4688_p2, RrC1090_p4, RrC4199_p3,
RrC2123_p5, RrC129_p4, RrC514_p3, RrC1939_p2, RrC5392_p1, RrC435_p6, RrC851_p4, RrC15720_p1, RrC16683_p1, RrC1897_p2, RrC7413_p2, RrC1828_p3, RrC41_p7, RrC6334_p4, RrC12445_p1, RrC3109_p1, RrC2525_p2, RrC1472_p4, RrC857_p5, RrC1679_p1, RrC18744_p1, RrC5588_p2, RrC36738_p1, RrC22216_p1, RrC12317_p1,
RrC6078_p4, RrC3922_p2, RrC1524_p2, RrC6137_p2, RrC12651_p1, RrC7569_p3, RrC7208_p1, RrC9805_p2, RrC204_p4, RrC1677_p5, RrC4727_p3, RrC629_p7, RrC6617_p1, RrC1315_p4, RrC647_p8, RrC18997_p1, RrC7460_p1, RrC4153_p1, RrC657_p5, RrC198_p11, RrC11410_p2, RrC9089_p2, RrC14371_p1, RrC285_p6, RrC10136_p1,
RrC543_p5, RrC7570_p1, RrC13_p10, RrC177_p8, RrC4318_p3, RrC539_p9, RrC3462_p2, RrC11728_p2, RrC16946_p1, RrC3521_p3, RrC47_p3, RrC25447_p2, RrC1055_p3, RrC2618_p1, RrC1246_p3, RrC5334_p3, RrC10838_p2, RrC575_p2, RrC11248_p1, RrC18838_p1, RrC4402_p1, RrC3395_p6, RrC4131_p2, RrC7494_p1, RrC1017_p5,
RrC14437_p2, RrC4594_p1, RrC3847_p3, RrC2078_p4, RrC37696_p1, RrC11391_p1, RrC14308_p1, RrC4250_p1, RrC48365_p1, RrC741_p4, RrC26_p5, RrC10601_p1, RrC3620_p3, RrC7746_p2, RrC985_p3, RrC1615_p4, RrC12096_p1, RrC10775_p1, RrC7270_p1, RrC165_p5, RrC28_p14, RrC7590_p2, RrC1496_p1, RrC221_p5, RrC1332_p2,
RrC12419_p2, RrC3160_p1, RrC7201_p2, RrC23313_p1, RrC6593_p1, RrC931_p2, RrC7534_p1, RrC783_p2, RrC3538_p3, RrC18393_p1, RrC6851_p2, RrC1277_p2, RrC14224_p3, RrC456_p8, RrC7459_p2, RrC14344_p1, RrC954_p4, RrC1591_p3, RrC13691_p1, RrC126_p9, RrC103_p3, RrC5645_p2, RrC233_p8, RrC8185_p3, RrC606_p2,
RrC173_p1, RrC134_p7, RrC80_p7, RrC9164_p2, RrC15650_p1, RrC4553_p2, RrC662_p3, RrC616_p6, RrC528_p7, RrC2857_p2, RrC1141_p3, RrC1612_p1, RrC877_p4, RrC1033_p4, RrC1588_p3, RrC11745_p1, RrC3814_p4, RrC688_p3, RrC324_p4, RrC6598_p3, RrC334_p7, RrC16331_p2, RrC7751_p1, RrC11120_p2, RrC1455_p1,
RrC7359_p1, RrC2687_p2, RrC9694_p2, RrC7242_p1, RrC6274_p1, RrC10219_p1, RrC12128_p1, RrC5602_p1, RrC9874_p1, RrC2580_p4, RrC13987_p1, RrC9988_p1, RrC260_p7, RrC278_p2, RrC6366_p1, RrC18759_p1, RrC2181_p2, RrC382_p7, RrC16177_p1, RrC4917_p4, RrC2419_p2, RrC6068_p2, RrC11642_p1, RrC15004_p1, RrC1719_p6,
RrC2200_p2, RrC256_p3, RrC2271_p2, RrC601_p5, RrC7_p6, RrC3210_p2, RrC10917_p2, RrC32510_p1, RrC16764_p1, RrC2057_p1, RrC2729_p5, RrC2874_p5, RrC19673_p1, RrC2920_p3, RrC1117_p8, RrC421_p2, RrC413_p2, RrC434_p2, RrC4483_p3, RrC7307_p1, RrC2980_p1, RrC13077_p1, RrC9542_p1, RrC16269_p1, RrC1919_p1,
RrC4000_p1, RrC2439_p2, RrC104_p4, RrC583_p4, RrC52_p10, RrC18260_p1, RrC933_p4, RrC7476_p1, RrC675_p1, RrC188_p7, RrC24176_p1, RrC305_p5, RrC11868_p1, RrC760_p4, RrC168_p3, RrC2484_p4, RrC688_p4, RrC18786_p1, RrC3671_p1, RrC780_p4, RrC496_p4, RrC1503_p2, RrC7356_p1, RrC7405_p2, RrC27853_p1,
RrC1653_p4, RrC884_p3, RrC1240_p1, RrC241_p4, RrC35712_p1, RrC144_p2, RrC12652_p1, RrC6_p9, RrC769_p6, RrC1360_p1, RrC2365_p2, RrC9935_p1, RrC8433_p2, RrC19484_p1, RrC2606_p1, RrC4659_p1, RrC16671_p1, RrC1156_p4, RrC4285_p2, RrC28748_p1, RrC4591_p2, RrC3999_p3, RrC6107_p2, RrC20528_p1, RrC308_p2,
RrC2810_p2, RrC7047_p1, RrC29830_p1, RrC4860_p1, RrC7543_p1, RrC2438_p2, RrC313_p11, RrC845_p3, RrC1839_p3, RrC12571_p1, RrC3484_p3, RrC3999_p4, RrC2313_p4, RrC6286_p2, RrC12395_p1, RrC14634_p1, RrC1718_p1, RrC29815_p1, RrC340_p1, RrC418_p5, RrC1011_p1, RrC12554_p2, RrC16361_p1, RrC12402_p1, RrC9425_p2,
RrC2160_p2, RrC2297_p2, RrC14506_p1, RrC5558_p1, RrC956_p6, RrC98_p2, RrC728_p3, RrC519_p6, RrC2481_p4, RrC2080_p5, RrC571_p1, RrC4558_p1, RrC13609_p1, RrC5046_p2, RrC5930_p3, RrC1154_p2, RrC20871_p1, RrC2432_p1, RrC25963_p1, RrC6563_p1, RrC4038_p3, RrC13985_p1, RrC606_p10, RrC10815_p1, RrC4762_p1,
RrC1012_p1, RrC4293_p2, RrC21382_p1, RrC8580_p1, RrC2260_p4, RrC32912_p1, RrC2373_p5, RrC576_p3, RrC3130_p1, RrC3441_p3, RrC46_p6, RrC6043_p1, RrC1085_p2, RrC4736_p1, RrC39243_p1, RrC6894_p1, RrC2156_p1, RrC723_p9, RrC8331_p1, RrC222_p4, RrC344_p10, RrC17181_p2, RrC2115_p4, RrC8728_p1, RrC40_p6,
RrC12_p12, RrC12109_p1, RrC1_p13, RrC135_p4, RrC724_p2, RrC9174_p1, RrC8146_p2, RrC3253_p5, RrC309_p5, RrC1302_p3, RrC2740_p1, RrC7260_p1, RrC28672_p1, RrC19834_p1, RrC7659_p2, RrC2901_p1, RrC16258_p1, RrC94_p5, RrC6971_p1, RrC7510_p2, RrC584_p11, RrC1246_p1, RrC10706_p1, RrC4717_p3, RrC1849_p1,
RrC1955_p4, RrC16354_p2, RrC3760_p4, RrC6595_p2, RrC1932_p3, RrC13853_p1, RrC6606_p2, RrC10554_p1, RrC106_p5, RrC2166_p1, RrC4447_p6, RrC1313_p4, RrC5941_p1, RrC6560_p1, RrC13937_p1, RrC193_p2, RrC14_p1, RrC8672_p1, RrC1161_p4, RrC3757_p3, RrC2680_p2, RrC16566_p1, RrC87_p17, RrC524_p2, RrC11813_p2,
RrC522_p8, RrC7885_p1, RrC2798_p1, RrC710_p7, RrC8649_p2, RrC4720_p1, RrC13083_p1, RrC5639_p2, RrC1191_p3, RrC1124_p4, RrC4332_p2, RrC412_p8, RrC1327_p4, RrC2871_p3, RrC4787_p3, RrC1434_p1, RrC85_p7, RrC15483_p1, RrC30346_p1, RrC2334_p2, RrC38886_p1, RrC7731_p1, RrC1284_p8, RrC7859_p3, RrC9996_p1,
RrC5752_p2, RrC4662_p2, RrC1508_p2, RrC6154_p1, RrC354_p7, RrC1755_p5, RrC1382_p3, RrC463_p7, RrC1686_p3, RrC3398_p2, RrC3667_p1, RrC2305_p2, RrC6557_p4, RrC3956_p1, RrC11311_p2, RrC13006_p1, RrC336_p7, RrC891_p6, RrC4678_p3, RrC181_p5, RrC23954_p1, RrC6464_p2, RrC4313_p4, RrC8681_p1, RrC3267_p1,
RrC1264_p1, RrC20846_p1, RrC7675_p1, RrC3658_p2, RrC5591_p2, RrC1906_p1, RrC8479_p2, RrC2305_p3, RrC453_p4, RrC3623_p2, RrC262_p6, RrC1416_p6, RrC16979_p1, RrC6891_p1, RrC2445_p4, RrC6125_p1, RrC2384_p3, RrC17331_p1, RrC3219_p2, RrC538_p1, RrC2812_p1, RrC3210_p1, RrC823_p5, RrC13680_p1, RrC395_p1,
RrC3292_p1, RrC1904_p1, RrC1110_p5, RrC2386_p1, RrC545_p6, RrC7187_p3, RrC14431_p1, RrC9028_p1, RrC12003_p1, RrC61688_p1, RrC10376_p2, RrC55_p6, RrC3368_p1, RrC7905_p1, RrC6800_p1, RrC12527_p1, RrC1530_p2, RrC7389_p1, RrC227_p5, RrC3730_p2, RrC273_p4, RrC161_p4, RrC2055_p3, RrC3385_p2, RrC14736_p2,
RrC11759_p3, RrC4216_p1, RrC6638_p2, RrC1529_p5, RrC7579_p1, RrC3926_p3, RrC240_p6, RrC1328_p2, RrC20347_p1, RrC2635_p4, RrC5342_p1, RrC4222_p1, RrC120_p6, RrC177_p10, RrC197_p1, RrC632_p4, RrC16064_p2, RrC257_p4, RrC23455_p1, RrC933_p10, RrC8378_p2, RrC7122_p2, RrC10975_p1, RrC12458_p1, RrC12452_p1,
RrC199_p14, RrC4378_p2, RrC15532_p1, RrC19126_p1, RrC514_p1, RrC3370_p2, RrC823_p4, RrC3712_p3, RrC8863_p1, RrC5422_p1, RrC14832_p1, RrC5991_p1, RrC2150_p1, RrC712_p3, RrC1151_p6, RrC95_p7, RrC559_p7, RrC2639_p3, RrC19652_p1, RrC3709_p3, RrC1372_p6, RrC3752_p3, RrC15458_p1, RrC7688_p2, RrC5022_p1,
RrC1528_p2, RrC3720_p2, RrC4272_p2, RrC3354_p1, RrC2151_p2, RrC48_p14, RrC13145_p1, RrC24110_p1, RrC13_p9, RrC4524_p1, RrC123_p3, RrC4676_p3, RrC7468_p2, RrC936_p9, RrC625_p2, RrC4741_p1, RrC2765_p2, RrC164_p4, RrC921_p1, RrC8639_p1, RrC27347_p1, RrC58490_p1, RrC439_p4, RrC11844_p1, RrC15891_p1,
RrC3505_p4, RrC5188_p1, RrC5794_p1, RrC6263_p1, RrC8036_p3, RrC718_p4, RrC1290_p4, RrC3816_p2, RrC725_p4, RrC6612_p2, RrC1540_p1, RrC256_p4, RrC1093_p1, RrC3350_p2, RrC10747_p2, RrC4606_p4, RrC3138_p1, RrC94_p3, RrC234_p1, RrC1388_p3, RrC10323_p1, RrC14279_p1, RrC9422_p1, RrC276_p4, RrC5501_p1,
RrC13240_p2, RrC3705_p1, RrC7340_p1, RrC19369_p1, RrC8738_p2, RrC547_p6, RrC6879_p1, RrC3351_p3, RrC7042_p1, RrC2120_p2, RrC10931_p2, RrC1231_p2, RrC23298_p1, RrC361_p4, RrC1485_p3, RrC2933_p1, RrC20080_p1, RrC588_p4, RrC27421_p1, RrC9862_p2, RrC1273_p2, RrC12045_p1, RrC1942_p2, RrC1198_p2, RrC649_p4,
RrC910_p1, RrC21587_p1, RrC7748_p1, RrC7919_p1, RrC10445_p1, RrC1779_p2, RrC3629_p1, RrC7692_p1, RrC23766_p1, RrC3610_p2, RrC1197_p1, RrC6424_p1, RrC981_p2, RrC15217_p1, RrC1405_p1, RrC5421_p2, RrC21_p7, RrC9700_p1, RrC9225_p1, RrC1721_p5, RrC476_p4, RrC5799_p1, RrC16_p13, RrC15242_p1, RrC3953_p1,
RrC7972_p1, RrC4729_p1, RrC2431_p1, RrC16_p4, RrC27204_p1, RrC6697_p1, RrC8218_p3, RrC3124_p4, RrC10163_p1, RrC37625_p1, RrC199_p9, RrC5882_p1, RrC2945_p3, RrC3647_p2, RrC161_p2, RrC6564_p1, RrC21292_p1, RrC19473_p1, RrC3677_p1, RrC5600_p1, RrC12466_p3, RrC2375_p2, RrC1595_p2, RrC912_p4, RrC2531_p1,
RrC1929_p2, RrC13883_p1, RrC1036_p5, RrC114_p5, RrC678_p5, RrC28039_p1, RrC8555_p2, RrC15935_p1, RrC11264_p1, RrC2978_p1, RrC3774_p1, RrC332_p1, RrC1625_p2, RrC7586_p1, RrC1653_p3, RrC15527_p1, RrC3694_p3, RrC17961_p1, RrC2149_p2, RrC23029_p1, RrC3858_p2, RrC9404_p1, RrC4097_p3, RrC2233_p4, RrC854_p2,
RrC229_p10, RrC6146_p1, RrC2961_p1, RrC1205_p2, RrC478_p3, RrC11966_p1, RrC132_p6, RrC23852_p1, RrC7430_p1, RrC4001_p3, RrC170_p10, RrC4282_p1, RrC82_p7, RrC2145_p1, RrC7173_p3, RrC3940_p3, RrC6276_p1, RrC342_p7, RrC12248_p1, RrC4192_p1, RrC3211_p2, RrC12879_p1, RrC1161_p3, RrC5643_p2, RrC5062_p1,
RrC15220_p1, RrC1924_p5, RrC251_p2, RrC2577_p3, RrC463_p3, RrC385_p10, RrC8368_p3, RrC8846_p1, RrC12981_p1, RrC4021_p1, RrC682_p1, RrC7808_p2, RrC3513_p2, RrC10343_p1, RrC35407_p1, RrC18409_p1, RrC1056_p5, RrC3998_p1, RrC19406_p1, RrC14579_p2, RrC1832_p5, RrC7975_p1, RrC241_p8, RrC25_p3, RrC8686_p1,
RrC2593_p5, RrC1295_p3, RrC4443_p2, RrC164_p9, RrC5057_p1, RrC25612_p1, RrC9113_p1, RrC16545_p1, RrC45_p2, RrC390_p1, RrC5097_p2, RrC78_p2, RrC4037_p2, RrC9453_p1, RrC10_p1, RrC9346_p1, RrC16682_p1, RrC3174_p1, RrC3420_p1, RrC801_p4, RrC14045_p2, RrC2129_p2, RrC1440_p1, RrC2859_p2, RrC2863_p1,
RrC8411_p1, RrC707_p7, RrC1115_p2, RrC3341_p4, RrC686_p3, RrC281_p7, RrC3011_p1, RrC8164_p2, RrC29242_p1, RrC1690_p3, RrC864_p6, RrC20697_p1, RrC9502_p1, RrC22227_p1, RrC4311_p1, RrC6982_p1, RrC4372_p2, RrC1013_p8, RrC4939_p3, RrC942_p6, RrC3153_p5, RrC1115_p1, RrC10200_p2, RrC3612_p3, RrC4343_p2,
RrC1129_p1, RrC2492_p1, RrC19223_p1, RrC1368_p2, RrC2561_p2, RrC9608_p2, RrC9638_p1, RrC39259_p1, RrC1553_p5, RrC360_p3, RrC13832_p1, RrC234_p2, RrC8348_p2, RrC5149_p1, RrC10871_p1, RrC10191_p1, RrC7609_p1, RrC3159_p1, RrC10828_p1, RrC30719_p1, RrC5035_p3, RrC5258_p1, RrC14697_p2, RrC19065_p1, RrC217_p3,
RrC15514_p1, RrC7514_p1, RrC3479_p2, RrC22380_p1, RrC484_p10, RrC40085_p2, RrC35608_p1, RrC5332_p1, RrC1438_p2, RrC5780_p1, RrC13_p2, RrC12373_p1, RrC2110_p1, RrC14_p16, RrC509_p1, RrC14531_p1, RrC10608_p1, RrC741_p3, RrC12117_p1, RrC2848_p1, RrC2932_p1, RrC14491_p2, RrC6809_p2, RrC2897_p1, RrC15037_p1,
RrC7683_p1, RrC12831_p1, RrC1735_p1, RrC179_p3, RrC16808_p1, RrC5380_p2, RrC3326_p2, RrC1402_p3, RrC1048_p1, RrC12930_p1, RrC3129_p1, RrC392_p3, RrC281_p9, RrC5386_p1, RrC15237_p1, RrC603_p5, RrC22_p3, RrC19097_p1, RrC14212_p1, RrC535_p2, RrC19206_p2, RrC10522_p2, RrC3582_p4, RrC2929_p4, RrC366_p4,
RrC785_p4, RrC2463_p5, RrC996_p3, RrC85_p13, RrC5257_p1, RrC2514_p2, RrC508_p3, RrC1865_p2, RrC4780_p3, RrC5703_p2, RrC3020_p2, RrC12731_p1, RrC3177_p1, RrC355_p2, RrC243_p1, RrC3630_p2, RrC3526_p1, RrC4547_p1, RrC7892_p2, RrC244_p9, RrC7091_p1
